Organism: Psychroflexus salarius. Proteins placed by automatic annotation (unreviewed entries).

Sub-pathway: protoheme from protoporphyrin-IX
Step 1 of 1: protoporphyrin ferrochelatase (EC 4.98.1.1); coproporphyrin ferrochelatase (EC 4.99.1.9). Genes: hemH (SAMN05444278_104104, A0A1M4VKV5)
  heme b + 2 H(+) = protoporphyrin IX + Fe(2+) [RHEA:22584]
  Fe-coproporphyrin III + 2 H(+) = coproporphyrin III + Fe(2+) [RHEA:49572]

Pathway: protoheme biosynthesis (porphyrin-containing compound metabolism) in Psychroflexus salarius.
